Organism: Lotus japonicus
Source: MapMan bin assignment (PLAZA 5.0)

Genes assigned to this bin (4):
Lj6g0002536, Lj1g0007196, Lj6g0002343, Lj6g0023596

MapMan bin: Coenzyme metabolism > tetrahydrofolate metabolism > pterin biosynthesis > dihydroneopterin aldolase
Identifier: 7.5.2.3
Parent bin: Coenzyme metabolism > tetrahydrofolate metabolism > pterin biosynthesis
